Propanoate degradation in Lentzea xinjiangensis

Class: Organic acid metabolism. Proteins placed by automatic annotation (unreviewed entries).

Member: aconitate hydratase (EC 4.2.1.3). Genes: SAMN05216188_11647 (A0A1H9SDF0)
  citrate = D-threo-isocitrate [RHEA:10336]
Member: 3-isopropylmalate dehydratase (EC 4.2.1.33). Genes: leuC (SAMN05216188_112153, A0A1H9PYZ0)
  (2R,3S)-3-isopropylmalate = (2S)-2-isopropylmalate [RHEA:32287]
